Glycine biosynthesis in Psychroflexus aurantiacus

Class: Amino-acid biosynthesis. Proteins placed by automatic annotation (unreviewed entries).

Sub-pathway: glycine from L-serine
Step 1 of 1: glycine hydroxymethyltransferase (EC 2.1.2.1). Genes: glyA (G3567_03280, A0A6B3QYG2)
  (6R)-5,10-methylene-5,6,7,8-tetrahydrofolate + glycine + H2O = (6S)-5,6,7,8-tetrahydrofolate + L-serine [RHEA:15481]
